Cellular respiration > oxidative phosphorylation > cytochrome c oxidase complex > accessory assembly components > component SURF1
Petunia axillaris, MapMan bin assignment (PLAZA 5.0)

Identifier: 2.4.5.2.8
Parent bin: Cellular respiration > oxidative phosphorylation > cytochrome c oxidase complex > accessory assembly components

Genes assigned to this bin (1):
- Peaxi162Scf00314g00335
